# Predicted complex ATP8A1-SLC6A20-TEX2
Organism: Homo sapiens
Complex Portal accession: CPX-23984

Components:
- TEX2 (Testis-expressed protein 2, UniProt Q8IWB9)
- SLC6A20 (Sodium- and chloride-dependent transporter XTRP3, UniProt Q9NP91)
- ATP8A1 (Phospholipid-transporting ATPase IA, UniProt Q9Y2Q0)

hu.MAP: huMAP3_12290.1
Evidence: machine learning method evidence used in automatic assertion (ECO:0008004)